A KEGG organism pathway
Organism: Halorussus salilacus (Prokaryotes > Archaea > Methanobacteriota > Halorussus)
The steps and any description are KEGG's general ones. This genome's genes are matched to them by orthology.

[Reactions]
- 5-Oxopentanoate <=> Glutarate. 5-Oxopentanoate + NAD+ + H2O <=> Glutarate + NADH + H+ (R02401, EC 1.2.1.20). Catalysed by succinate-semialdehyde dehydrogenase / glutarate-semialdehyde dehydrogenase: NGM10_16980, NGM10_18070.
- Glutaryl-CoA => Crotonoyl-CoA. Glutaryl-CoA + Electron-transferring flavoprotein <=> Crotonoyl-CoA + Reduced electron-transferring flavoprotein + CO2 (R02488, EC 1.3.8.6). Catalysed by glutaryl-CoA dehydrogenase: NGM10_07680.
- Acetoacetyl-CoA => Acetyl-CoA. 2 Acetyl-CoA <=> CoA + Acetoacetyl-CoA (R00238, EC 2.3.1.9). Catalysed by acetyl-CoA C-acetyltransferase: NGM10_00265, NGM10_01410, NGM10_14950.
- Enzyme N6-(dihydrolipoyl)lysine => Enzyme N6-(lipoyl)lysine. Enzyme N6-(dihydrolipoyl)lysine + NAD+ <=> Enzyme N6-(lipoyl)lysine + NADH + H+ (R07618, EC 1.8.1.4). Catalysed by dihydrolipoyl dehydrogenase: lpdA (NGM10_08275).
- 4-Trimethylammoniobutanal => 4-Trimethylammoniobutanoate. 4-Trimethylammoniobutanal + NAD+ + H2O <=> 4-Trimethylammoniobutanoate + NADH + H+ (R03283, EC 1.2.1.3). Catalysed by aldehyde dehydrogenase (NAD+): NGM10_00505, NGM10_07050, NGM10_13820.

This pathway is Lysine degradation - Halorussus salilacus.
KEGG pathway hayc00310
Class: Metabolism > Amino acid metabolism
